Organism: Miscanthus sinensis
Source: MapMan bin assignment (PLAZA 5.0)

Transporter (2):
Misin08G015800, MisinT169100

MapMan bin: Phytohormone action > salicylic acid > transport
Identifier: 11.8.4
Parent bin: Phytohormone action > salicylic acid
Child terms with annotated genes: Phytohormone action > salicylic acid > transport > salicylic acid transporter (EDS5) (2)
